Thiamine diphosphate biosynthesis in Streptomyces chartreusis NRRL 3882

Class: Cofactor biosynthesis. Proteins placed by automatic annotation (unreviewed entries).

Sub-pathway: 4-amino-2-methyl-5-diphosphomethylpyrimidine from 5-amino-1-(5-phospho-D-ribosyl)imidazole
Step 2 of 3: hydroxymethylpyrimidine kinase (EC 2.7.1.49); phosphooxymethylpyrimidine kinase (EC 2.7.4.7). Genes: thiD (SCNRRL3882_2256, A0A2N9B647)
  4-amino-5-hydroxymethyl-2-methylpyrimidine + ATP = 4-amino-2-methyl-5-(phosphooxymethyl)pyrimidine + ADP + H(+) [RHEA:23096]
  4-amino-2-methyl-5-(phosphooxymethyl)pyrimidine + ATP = 4-amino-2-methyl-5-(diphosphooxymethyl)pyrimidine + ADP [RHEA:19893]

Sub-pathway: thiamine phosphate from 4-amino-2-methyl-5-diphosphomethylpyrimidine and 4-methyl-5-(2-phosphoethyl)-thiazole
Step 1 of 1: thiamine phosphate synthase (EC 2.5.1.3). Genes: thiE (SCNRRL3882_5894, A0A2N9BGF4)
  4-methyl-5-(2-phosphooxyethyl)-thiazole + 4-amino-2-methyl-5-(diphosphooxymethyl)pyrimidine + H(+) = thiamine phosphate + diphosphate [RHEA:22328]
  2-(2-carboxy-4-methylthiazol-5-yl)ethyl phosphate + 4-amino-2-methyl-5-(diphosphooxymethyl)pyrimidine + 2 H(+) = thiamine phosphate + CO2 + diphosphate [RHEA:47848]
  2-[(2R,5Z)-2-carboxy-4-methylthiazol-5(2H)-ylidene]ethyl phosphate + 4-amino-2-methyl-5-(diphosphooxymethyl)pyrimidine + 2 H(+) = thiamine phosphate + CO2 + diphosphate [RHEA:47844]

Sub-pathway: thiamine diphosphate from thiamine phosphate
Step 1 of 1: thiamine-phosphate kinase (EC 2.7.4.16). Genes: thiL (SCNRRL3882_2257, A0A2N9B624)
  thiamine phosphate + ATP = thiamine diphosphate + ADP [RHEA:15913]

Not placed at a step:
Member: glycine oxidase (EC 1.4.3.19). Genes: hcnC_3 (SCNRRL3882_5890, A0A2N9BGE6)
  glycine + O2 + H2O = glyoxylate + H2O2 + NH4(+) [RHEA:11532]
Member: phosphomethylpyrimidine synthase (EC 4.1.99.17). Genes: thiC (SCNRRL3882_4098, A0A2N9BBB0)
  5-amino-1-(5-phospho-beta-D-ribosyl)imidazole + S-adenosyl-L-methionine = 4-amino-2-methyl-5-(phosphooxymethyl)pyrimidine + CO + 5'-deoxyadenosine + formate + L-methionine + 3 H(+) [RHEA:24840]
Member: thiazole synthase (EC 2.8.1.10). Genes: thiG (SCNRRL3882_5888, A0A2N9BGF9)
  [ThiS sulfur-carrier protein]-C-terminal-Gly-aminoethanethioate + 2-iminoacetate + 1-deoxy-D-xylulose 5-phosphate = [ThiS sulfur-carrier protein]-C-terminal Gly-Gly + 2-[(2R,5Z)-2-carboxy-4-methylthiazol-5(2H)-ylidene]ethyl phosphate + 2 H2O + H(+) [RHEA:26297]
